Tyrosine, Tryptophan, and Phenylalanine Metabolism in Brachybacterium squillarum M 6 3
Subsystem of EMBL GEMs Brachybacterium squillarum M 6 3, a genome-scale metabolic model of Brachybacterium squillarum M 6 3. It holds 19 reactions and 18 genes.
The model file names no subsystems; reactions are grouped by the subsystem or pathway that their identifiers have in BiGG, VMH, KEGG or MetaCyc, so a group may be only a fragment of its pathway.

1. 3-deoxy-D-arabino-heptulosonate 7-phosphate synthetase (DDPA), EC 2.5.1.54
   D-Erythrose 4-phosphate + H2O + Phosphoenolpyruvate => 2-Dehydro-3-deoxy-D-arabino-heptonate 7-phosphate + Phosphate  (cytosol)
   Genes: WP_010534397.1

2. 3-dehydroquinate synthase (DHQS), EC 4.2.3.4
   2-Dehydro-3-deoxy-D-arabino-heptonate 7-phosphate => 3-Dehydroquinate + Phosphate  (cytosol)
   Genes: WP_010534473.1

3. 3-dehydroquinate dehydratase, irreversible (DHQTi), EC 4.2.1.10
   3-Dehydroquinate => 3-Dehydroshikimate + H2O  (cytosol)
   Genes: WP_010534474.1

4. Shikimate dehydrogenase (SHK3Dr), EC 1.1.1.282
   3-Dehydroshikimate + H+ + Nicotinamide adenine dinucleotide phosphate - reduced <=> Nicotinamide adenine dinucleotide phosphate + Shikimate  (cytosol)
   Genes: WP_010534649.1

5. Shikimate kinase (SHKK), EC 2.7.1.71
   ATP + Shikimate => ADP + H+ + Shikimate 5-phosphate  (cytosol)
   Genes: WP_010534472.1

6. 3-phosphoshikimate 1-carboxyvinyltransferase (PSCVT), EC 2.5.1.19
   Phosphoenolpyruvate + Shikimate 5-phosphate <=> 5-O-(1-Carboxyvinyl)-3-phosphoshikimate + Phosphate  (cytosol)
   Genes: WP_010534500.1 or WP_010534972.1

7. Chorismate synthase (CHORS), EC 4.2.3.5
   5-O-(1-Carboxyvinyl)-3-phosphoshikimate => Chorismate + Phosphate  (cytosol)
   Genes: WP_010534471.1

8. Anthranilate synthase (ANS), EC 4.1.3.27
   Chorismate + L-Glutamine => Anthranilate + L-Glutamate + H+ + Pyruvate  (cytosol)
   Genes: WP_010534217.1 or WP_010534453.1

9. Anthranilate phosphoribosyltransferase (ANPRT), EC 2.4.2.18
   Anthranilate + 5-Phospho-alpha-D-ribose 1-diphosphate => Diphosphate + N-(5-Phospho-D-ribosyl)anthranilate  (cytosol)
   Genes: WP_010534386.1

10. Phosphoribosylanthranilate isomerase (irreversible) (PRAIi), EC 5.3.1.24
   N-(5-Phospho-D-ribosyl)anthranilate => 1-(2-Carboxyphenylamino)-1-deoxy-D-ribulose 5-phosphate  (cytosol)
   Genes: WP_010535200.1

11. Indole-3-glycerol-phosphate synthase (IGPS), EC 4.1.1.48
   1-(2-Carboxyphenylamino)-1-deoxy-D-ribulose 5-phosphate + H+ => C'-(3-Indolyl)-glycerol 3-phosphate + CO2 + H2O  (cytosol)
   Genes: WP_010534457.1

12. Tryptophan synthase (indoleglycerol phosphate) (TRPS1), EC 4.2.1.20
   C'-(3-Indolyl)-glycerol 3-phosphate + L-Serine => Glyceraldehyde 3-phosphate + H2O + L-Tryptophan  (cytosol)
   Genes: WP_010534458.1 and WP_010534459.1

13. Tryptophan synthase (indoleglycerol phosphate) (TRPS3), EC 4.2.1.20
   C'-(3-Indolyl)-glycerol 3-phosphate => Glyceraldehyde 3-phosphate + Indole  (cytosol)
   Genes: WP_010534458.1 and WP_010534459.1

14. Tryptophan synthase (indole) (TRPS2), EC 4.2.1.20
   Indole + L-Serine => H2O + L-Tryptophan  (cytosol)
   Genes: WP_010534458.1 and WP_010534459.1

15. Phenylalanine transaminase (PHETA1), EC 2.6.1.9
   2-Oxoglutarate + L-Phenylalanine <=> L-Glutamate + Phenylpyruvate  (cytosol)
   Genes: WP_010534084.1

16. Tyrosine transaminase (TYRTA), EC 2.6.1.1, 2.6.1.5, 2.6.1.57
   2-Oxoglutarate + L-Tyrosine <=> 3-(4-Hydroxyphenyl)pyruvate + L-Glutamate  (cytosol)
   Genes: WP_010534084.1

17. Chorismate mutase (CHORM), EC 5.4.99.5
   Chorismate => Prephenate  (cytosol)
   Genes: WP_010533923.1

18. Prephenate dehydrogenase (PPND), EC 1.3.1.12
   Nicotinamide adenine dinucleotide + Prephenate => 3-(4-Hydroxyphenyl)pyruvate + CO2 + Nicotinamide adenine dinucleotide - reduced  (cytosol)
   Genes: WP_010533923.1 or WP_010534500.1

19. Prephenate dehydratase (PPNDH), EC 4.2.1.91
   H+ + Prephenate => CO2 + H2O + Phenylpyruvate  (cytosol)
   Genes: WP_010533699.1

Genes: WP_010534386.1, WP_010534217.1, WP_010534453.1, WP_010533923.1, WP_010534471.1, WP_010534397.1, WP_010534473.1, WP_010534474.1, WP_010534457.1, WP_010534084.1, WP_010534500.1, WP_010533699.1, WP_010535200.1, WP_010534972.1, WP_010534649.1, WP_010534472.1, WP_010534458.1, WP_010534459.1